# Biosynthesis of unsaturated fatty acids - Zygotorulaspora mrakii
KEGG pathway zmk01040
Organism: Zygotorulaspora mrakii (Eukaryotes > Fungi > Ascomycetes > Saccharomycetes)
The steps and any description are KEGG's general ones. This genome's genes are matched to them by orthology.
Only part of this genome's gene assignments is listed here.
Class: Metabolism > Lipid metabolism

beta-Oxidation, peroxisome, VLCFA (module M00861, partly present):
1) (6Z,9Z,12Z,15Z,18Z,21Z)-Tetracosahexaenoyl-CoA => (2E,6Z,9Z,12Z,15Z,18Z,21Z)-Tetracosaheptaenoyl-CoA. (6Z,9Z,12Z,15Z,18Z,21Z)-Tetracosahexaenoyl-CoA + Oxygen <=> (2E,6Z,9Z,12Z,15Z,18Z,21Z)-Tetracosaheptaenoyl-CoA + Hydrogen peroxide (R07934, EC 1.3.3.6). Catalysed by acyl-CoA oxidase: HG535_0B02440.
2) (2E,6Z,9Z,12Z,15Z,18Z,21Z)-Tetracosaheptaenoyl-CoA => (3R,6Z,9Z,12Z,15Z,18Z,21Z)-3-Hydroxytetracosahexaenoyl-CoA. Reaction R07935.
3) (3R,6Z,9Z,12Z,15Z,18Z,21Z)-3-Hydroxytetracosahexaenoyl-CoA => (6Z,9Z,12Z,15Z,18Z,21Z)-3-Oxotetracosahexaenoyl-CoA. Reaction R07936.
4) (6Z,9Z,12Z,15Z,18Z,21Z)-3-Oxotetracosahexaenoyl-CoA => (4Z,7Z,10Z,13Z,16Z,19Z)-Docosahexaenoyl-CoA. (4Z,7Z,10Z,13Z,16Z,19Z)-Docosahexaenoyl-CoA + Acetyl-CoA <=> CoA + (6Z,9Z,12Z,15Z,18Z,21Z)-3-Oxotetracosahexaenoyl-CoA (R07937, EC 2.3.1.16). Catalysed by acetyl-CoA acyltransferase 1: HG535_0F06190.
5) New starting compound: (6Z,9Z,12Z,15Z,18Z)-Tetracosapentaenoyl-CoA => (2E,6Z,9Z,12Z,15Z,18Z)-Tetracosahexaenoyl-CoA. (6Z,9Z,12Z,15Z,18Z)-Tetracosapentaenoyl-CoA + Oxygen <=> (2E,6Z,9Z,12Z,15Z,18Z)-Tetracosahexaenoyl-CoA + Hydrogen peroxide (R07950, EC 1.3.3.6). Catalysed by acyl-CoA oxidase: HG535_0B02440.
6) (2E,6Z,9Z,12Z,15Z,18Z)-Tetracosahexaenoyl-CoA => (3R,6Z,9Z,12Z,15Z,18Z)-3-Hydroxytetracosapentaenoyl-CoA. Reaction R07951.
7) (3R,6Z,9Z,12Z,15Z,18Z)-3-Hydroxytetracosapentaenoyl-CoA => (6Z,9Z,12Z,15Z,18Z)-3-Oxotetracosapentaenoyl-CoA. Reaction R07952.
8) (6Z,9Z,12Z,15Z,18Z)-3-Oxotetracosapentaenoyl-CoA => (4Z,7Z,10Z,13Z,16Z)-Docosapentaenoyl-CoA. (4Z,7Z,10Z,13Z,16Z)-Docosapentaenoyl-CoA + Acetyl-CoA <=> CoA + (6Z,9Z,12Z,15Z,18Z)-3-Oxotetracosapentaenoyl-CoA (R07953, EC 2.3.1.16). Catalysed by acetyl-CoA acyltransferase 1: HG535_0F06190.

Further reactions:
(4Z,7Z,10Z,13Z,16Z,19Z)-Docosahexaenoyl-CoA => (4Z,7Z,10Z,13Z,16Z,19Z)-Docosahexaenoic acid. (4Z,7Z,10Z,13Z,16Z,19Z)-Docosahexaenoyl-CoA + H2O <=> CoA + (4Z,7Z,10Z,13Z,16Z,19Z)-Docosahexaenoic acid (R08180, EC 3.1.2.2). Catalysed by acyl-coenzyme A thioesterase 1/2/4: HG535_0B00590.
Palmitoyl-CoA => Hexadecanoic acid. Palmitoyl-CoA + H2O <=> CoA + Hexadecanoic acid (R01274, EC 3.1.2.2). Catalysed by acyl-coenzyme A thioesterase 1/2/4: HG535_0B00590.
Palmitoyl-CoA => 3-Oxostearoyl-CoA + CO2 + CoA. Malonyl-CoA + Palmitoyl-CoA <=> 3-Oxostearoyl-CoA + CoA + CO2 (R07758, EC 2.3.1.199). Catalysed by fatty acid elongase 2: HG535_0A01530; fatty acid elongase 3: HG535_0F01680.
3-Oxostearoyl-CoA + NADPH + H+ => NADP+ + 3-Hydroxyoctadecanoyl-CoA. 3-Oxostearoyl-CoA + NADPH + H+ <=> 3-Hydroxyoctadecanoyl-CoA + NADP+ (R07759, EC 1.1.1.330). Catalysed by 17beta-estradiol 17-dehydrogenase / very-long-chain 3-oxoacyl-CoA reductase: HG535_0C01220.
3-Hydroxyoctadecanoyl-CoA => (2E)-Octadecenoyl-CoA. 3-Hydroxyoctadecanoyl-CoA <=> (2E)-Octadecenoyl-CoA + H2O (R07760, EC 4.2.1.134). Catalysed by very-long-chain (3R)-3-hydroxyacyl-CoA dehydratase: HG535_0H01030.
NADPH + H+ + (2E)-Octadecenoyl-CoA => Stearoyl-CoA. (2E)-Octadecenoyl-CoA + NADPH + H+ <=> Stearoyl-CoA + NADP+ (R07761, EC 1.3.1.93). Catalysed by very-long-chain enoyl-CoA reductase: HG535_0C02530.
Stearoyl-CoA => Oleoyl-CoA. Stearoyl-CoA + 2 Ferrocytochrome b5 + Oxygen + 2 H+ <=> Oleoyl-CoA + 2 Ferricytochrome b5 + 2 H2O (R02222, EC 1.14.19.1). Catalysed by stearoyl-CoA desaturase (Delta-9 desaturase): HG535_0A04360, HG535_0G02110.
Oleoyl-CoA => (9Z)-Octadecenoic acid. Oleoyl-CoA + H2O <=> CoA + (9Z)-Octadecenoic acid (R08176, EC 3.1.2.2). Catalysed by acyl-coenzyme A thioesterase 1/2/4: HG535_0B00590.
Links Oleoyl-CoA and Linoleoyl-CoA. Oleoyl-CoA + 2 Ferrocytochrome b5 + Oxygen + 2 H+ <=> Linoleoyl-CoA + 2 Ferricytochrome b5 + 2 H2O (R11043, EC 1.14.19.6). Catalysed by omega-6 fatty acid desaturase / acyl-lipid omega-6 desaturase (Delta-12 desaturase): HG535_0F01710.
gamma-Linolenoyl-CoA => (6Z,9Z,12Z)-Octadecatrienoic acid. gamma-Linolenoyl-CoA + H2O <=> CoA + (6Z,9Z,12Z)-Octadecatrienoic acid (R08181, EC 3.1.2.2). Catalysed by acyl-coenzyme A thioesterase 1/2/4: HG535_0B00590.
Linoleoyl-CoA => Linoleate. Linoleoyl-CoA + H2O <=> CoA + Linoleate (R08177, EC 3.1.2.2). Catalysed by acyl-coenzyme A thioesterase 1/2/4: HG535_0B00590.
(9Z,12Z,15Z)-Octadecatrienoyl-CoA => (9Z,12Z,15Z)-Octadecatrienoic acid. (9Z,12Z,15Z)-Octadecatrienoyl-CoA + H2O <=> CoA + (9Z,12Z,15Z)-Octadecatrienoic acid (R08178, EC 3.1.2.2). Catalysed by acyl-coenzyme A thioesterase 1/2/4: HG535_0B00590.
Stearoyl-CoA => Octadecanoic acid. Stearoyl-CoA + H2O <=> CoA + Octadecanoic acid (R08174, EC 3.1.2.2). Catalysed by acyl-coenzyme A thioesterase 1/2/4: HG535_0B00590.
Eicosanoyl-CoA => Icosanoic acid. Eicosanoyl-CoA + H2O <=> CoA + Icosanoic acid (R08175, EC 3.1.2.2). Catalysed by acyl-coenzyme A thioesterase 1/2/4: HG535_0B00590.
(5Z,8Z,11Z,14Z,17Z)-Icosapentaenoyl-CoA => (5Z,8Z,11Z,14Z,17Z)-Icosapentaenoic acid. (5Z,8Z,11Z,14Z,17Z)-Icosapentaenoyl-CoA + H2O <=> CoA + (5Z,8Z,11Z,14Z,17Z)-Icosapentaenoic acid (R08179, EC 3.1.2.2). Catalysed by acyl-coenzyme A thioesterase 1/2/4: HG535_0B00590.
8,11,14-Eicosatrienoyl-CoA => Dihomo-gamma-linolenate. 8,11,14-Eicosatrienoyl-CoA + H2O <=> CoA + Dihomo-gamma-linolenate (R08182, EC 3.1.2.2). Catalysed by acyl-coenzyme A thioesterase 1/2/4: HG535_0B00590.
Arachidonyl-CoA => Arachidonate. Arachidonyl-CoA + H2O <=> CoA + Arachidonate (R08183, EC 3.1.2.2). Catalysed by acyl-coenzyme A thioesterase 1/2/4: HG535_0B00590.
Palmitoyl-CoA => Palmitoleoyl-CoA. Palmitoyl-CoA + 2 Ferrocytochrome b5 + Oxygen + 2 H+ <=> Palmitoleoyl-CoA + 2 Ferricytochrome b5 + 2 H2O (R12173, EC 1.14.19.1). Catalysed by stearoyl-CoA desaturase (Delta-9 desaturase): HG535_0A04360, HG535_0G02110.

Modules complete in this genome:
Fatty acid elongation in endoplasmic reticulum (M00415)
